Organism: Truepera radiovictrix DSM 17093. Proteins placed by automatic annotation (unreviewed entries).

Sub-pathway: 2-hydroxy-3-oxobutyl phosphate from D-ribulose 5-phosphate
Step 1 of 1: 3,4-dihydroxy-2-butanone-4-phosphate synthase (EC 4.1.99.12); GTP cyclohydrolase II (EC 3.5.4.25). Genes: ribBA (Trad_0268, D7CR08)
  D-ribulose 5-phosphate = (2S)-2-hydroxy-3-oxobutyl phosphate + formate + H(+) [RHEA:18457]
  GTP + 4 H2O = 2,5-diamino-6-hydroxy-4-(5-phosphoribosylamino)-pyrimidine + formate + 2 phosphate + 3 H(+) [RHEA:23704]

Sub-pathway: 5-amino-6-(D-ribitylamino)uracil from GTP
Step 2 of 4: diaminohydroxyphosphoribosylaminopyrimidine deaminase (EC 3.5.4.26); 5-amino-6-(5-phosphoribosylamino)uracil reductase (EC 1.1.1.193). Genes: Trad_0270 (D7CR10)
  2,5-diamino-6-hydroxy-4-(5-phosphoribosylamino)-pyrimidine + H2O + H(+) = 5-amino-6-(5-phospho-D-ribosylamino)uracil + NH4(+) [RHEA:21868]
  5-amino-6-(5-phospho-D-ribitylamino)uracil + NADP(+) = 5-amino-6-(5-phospho-D-ribosylamino)uracil + NADPH + H(+) [RHEA:17845]

Sub-pathway: riboflavin from 2-hydroxy-3-oxobutyl phosphate and 5-amino-6-(D-ribitylamino)uracil
Step 1 of 2: 6,7-dimethyl-8-ribityllumazine synthase (EC 2.5.1.78). Genes: ribH (Trad_2573, D7CTY2)
  (2S)-2-hydroxy-3-oxobutyl phosphate + 5-amino-6-(D-ribitylamino)uracil = 6,7-dimethyl-8-(1-D-ribityl)lumazine + phosphate + 2 H2O + H(+) [RHEA:26152]

Pathway: riboflavin biosynthesis (cofactor biosynthesis) in Truepera radiovictrix DSM 17093.
